Organism: Croceivirga radicis. Proteins placed by automatic annotation (unreviewed entries).

Sub-pathway: (R)-pantoate from 3-methyl-2-oxobutanoate
Step 1 of 2: 3-methyl-2-oxobutanoate hydroxymethyltransferase (EC 2.1.2.11). Genes: panB (BUL40_05745, A0A1V6LTL6)
  (6R)-5,10-methylene-5,6,7,8-tetrahydrofolate + 3-methyl-2-oxobutanoate + H2O = 2-dehydropantoate + (6S)-5,6,7,8-tetrahydrofolate [RHEA:11824]

Sub-pathway: beta-alanine from L-aspartate
Step 1 of 1: aspartate 1-decarboxylase (EC 4.1.1.11). Genes: panD (BUL40_02485, A0A1V6LWC4)
  L-aspartate + H(+) = beta-alanine + CO2 [RHEA:19497]

Sub-pathway: (R)-pantothenate from (R)-pantoate and beta-alanine
Step 1 of 1: pantoate--beta-alanine ligase (AMP-forming) (EC 6.3.2.1). Genes: panC (BUL40_02490, A0A1V6LW84)
  (R)-pantoate + beta-alanine + ATP = (R)-pantothenate + AMP + diphosphate + H(+) [RHEA:10912]

Pathway: (R)-pantothenate biosynthesis (cofactor biosynthesis) in Croceivirga radicis.
